Organism: Vaccinium macrocarpon
Source: MapMan bin assignment (PLAZA 5.0)

Genes assigned to this bin (2):
- vmacro08645
- vmacro14548

MapMan bin: Protein homeostasis > proteolysis > metallopeptidase activities > FtsH endopeptidase activities > FtsH mitochondrial protease complexes > FtsH3/10 matrix-AAA protease heterodimers > component Fts3/10
Identifier: 19.4.5.8.1.2.1
Parent bin: Protein homeostasis > proteolysis > metallopeptidase activities > FtsH endopeptidase activities > FtsH mitochondrial protease complexes > FtsH3/10 matrix-AAA protease heterodimers
